# Ascorbate and aldarate metabolism - Niallia tiangongensis
KEGG pathway ntgc00053
Organism: Niallia tiangongensis (Prokaryotes > Bacteria > Bacilli > Niallia)
Derived from the reference map by orthology, which does not show that the pathway is active here.
Class: Metabolism > Carbohydrate metabolism

[Reactions]
* UDP-glucose => UDP-glucuronate. UDP-glucose + H2O + 2 NAD+ <=> UDP-glucuronate + 2 NADH + 2 H+ (R00286, EC 1.1.1.22). Catalysed by UDPglucose 6-dehydrogenase: AB3U99_20465, AB3U99_21910.
* L-Ribulose 5-phosphate <=> D-Xylulose 5-phosphate (R05850, EC 5.1.3.4). Catalysed by L-ribulose-5-phosphate 4-epimerase: AB3U99_21260.
* D-Glucuronolactone <=> D-Glucarate. D-Glucuronolactone + NAD+ + 2 H2O <=> D-Glucarate + NADH + H+ (R02957, EC 1.2.1.3). Catalysed by aldehyde dehydrogenase (NAD+): AB3U99_08455, AB3U99_21475.
* 2,5-Dioxopentanoate <=> 2-Oxoglutarate. 2,5-Dioxopentanoate + NADP+ + H2O <=> 2-Oxoglutarate + NADPH + H+ (R00264, EC 1.2.1.3). Catalysed by aldehyde dehydrogenase (NAD+): AB3U99_08455, AB3U99_21475.
